IMP biosynthesis via de novo pathway in Bombyx mandarina

Class: Purine metabolism. Proteins placed by automatic annotation (unreviewed entries).

Sub-pathway: 5-amino-1-(5-phospho-D-ribosyl)imidazole from N(2)-formyl-N(1)-(5-phospho-D-ribosyl)glycinamide
Step 2 of 2: phosphoribosylformylglycinamidine cyclo-ligase (EC 6.3.3.1); phosphoribosylamine--glycine ligase (EC 6.3.4.13); phosphoribosylglycinamide formyltransferase 1 (EC 2.1.2.2). Genes: LOC114244943 (A0A6J2JTV4)
  2-formamido-N(1)-(5-O-phospho-beta-D-ribosyl)acetamidine + ATP = 5-amino-1-(5-phospho-beta-D-ribosyl)imidazole + ADP + phosphate + H(+) [RHEA:23032]
  5-phospho-beta-D-ribosylamine + glycine + ATP = N(1)-(5-phospho-beta-D-ribosyl)glycinamide + ADP + phosphate + H(+) [RHEA:17453]
  N(1)-(5-phospho-beta-D-ribosyl)glycinamide + (6R)-10-formyltetrahydrofolate = N(2)-formyl-N(1)-(5-phospho-beta-D-ribosyl)glycinamide + (6S)-5,6,7,8-tetrahydrofolate + H(+) [RHEA:15053]

Sub-pathway: 5-amino-1-(5-phospho-D-ribosyl)imidazole-4-carboxamide from 5-amino-1-(5-phospho-D-ribosyl)imidazole-4-carboxylate
Step 2 of 2: adenylosuccinate lyase (EC 4.3.2.2). Genes: LOC114245361 (A0A6J2JYW0)
  N(6)-(1,2-dicarboxyethyl)-AMP = fumarate + AMP [RHEA:16853]
  (2S)-2-[5-amino-1-(5-phospho-beta-D-ribosyl)imidazole-4-carboxamido]succinate = 5-amino-1-(5-phospho-beta-D-ribosyl)imidazole-4-carboxamide + fumarate [RHEA:23920]

Sub-pathway: IMP from 5-formamido-1-(5-phospho-D-ribosyl)imidazole-4-carboxamide
Step 1 of 1: IMP cyclohydrolase (EC 3.5.4.10); phosphoribosylaminoimidazolecarboxamide formyltransferase (EC 2.1.2.3). Genes: LOC114239770 (A0A6J2J9I8)
  IMP + H2O = 5-formamido-1-(5-phospho-D-ribosyl)imidazole-4-carboxamide [RHEA:18445]
  (6R)-10-formyltetrahydrofolate + 5-amino-1-(5-phospho-beta-D-ribosyl)imidazole-4-carboxamide = 5-formamido-1-(5-phospho-D-ribosyl)imidazole-4-carboxamide + (6S)-5,6,7,8-tetrahydrofolate [RHEA:22192]
  10-formyldihydrofolate + 5-amino-1-(5-phospho-beta-D-ribosyl)imidazole-4-carboxamide = 5-formamido-1-(5-phospho-D-ribosyl)imidazole-4-carboxamide + 7,8-dihydrofolate [RHEA:59144]

Sub-pathway: N(1)-(5-phospho-D-ribosyl)glycinamide from 5-phospho-alpha-D-ribose 1-diphosphate
Step 1 of 2: amidophosphoribosyltransferase (EC 2.4.2.14). Genes: LOC114242660 (A0A6J2JKB2)
  5-phospho-beta-D-ribosylamine + L-glutamate + diphosphate = 5-phospho-alpha-D-ribose 1-diphosphate + L-glutamine + H2O [RHEA:14905]

Not placed at a step:
Other members. Genes: LOC114242655 (A0A6J2JJG0), LOC114251329 (A0A6J2KG88)
